MapMan bin: RNA processing > messenger ribonucleoparticle (mRNP) export > TREX/THO mRNP trafficking complex > THO subcomplex > component THOC2/Tho2
Species: Fragaria vesca
Database: MapMan bin assignment (PLAZA 5.0)
Identifier: 16.10.1.1.2
Parent bin: RNA processing > messenger ribonucleoparticle (mRNP) export > TREX/THO mRNP trafficking complex > THO subcomplex

Genes assigned to this bin (1):
- FvH4_4g33200
